Organism: Myotis brandtii. Proteins placed by automatic annotation (unreviewed entries).

Sub-pathway: alpha-D-mannose 1-phosphate from D-fructose 6-phosphate
Step 1 of 2: mannose-6-phosphate isomerase (EC 5.3.1.8). Genes: D623_10027219 (S7Q3T9)
  D-mannose 6-phosphate = D-fructose 6-phosphate [RHEA:12356]
Step 2 of 2: phosphomannomutase (EC 5.4.2.8). Genes: D623_10013958 (S7N1L4), D623_10027976 (S7N4K8)
  alpha-D-mannose 1-phosphate = D-mannose 6-phosphate [RHEA:11140]

Sub-pathway: GDP-alpha-D-mannose from alpha-D-mannose 1-phosphate (GTP route)
Step 1 of 1: mannose-1-phosphate guanylyltransferase (EC 2.7.7.13). Genes: D623_10011437 (S7PGI6)
  alpha-D-mannose 1-phosphate + GTP + H(+) = GDP-alpha-D-mannose + diphosphate [RHEA:15229]

Pathway: GDP-alpha-D-mannose biosynthesis (nucleotide-sugar biosynthesis) in Myotis brandtii.
